Gut microbiome atlas model msp_0525: Glyoxylate and dicarboxylate metabolism
Organism: unclassified Muribaculaceae (metagenomic species pangenome msp_0525)
8 reactions.
The model file names no subsystems; reactions are grouped by the subsystem or pathway that their identifiers have in BiGG, VMH, KEGG or MetaCyc, so a group may be only a fragment of its pathway.

1. hydrogen-peroxide:hydrogen-peroxide oxidoreductase, EC 1.11.1.6
   2 H2O2 → 2 H2O + O2  (cytosol)

2. 10-Formyltetrahydrofolate amidohydrolase, EC 3.5.1.10
   H2O + 10-Formyltetrahydrofolate → Formate + H+ + Tetrahydrofolate  (cytosol)

3. glycine synthase, EC 2.1.2.10
   NAD + Glycine + Tetrahydrofolate ⇌ NADH + CO2 + NH3 + 5-10-Methylenetetrahydrofolate  (cytosol)

4. glycolaldehyde:NAD+ oxidoreductase, EC 1.2.1.21
   H2O + NAD + Glycolaldehyde → NADH + 2 H+ + Glycolate  (cytosol)

5. (S)-2-Hydroxy-acid:oxygen 2-oxidoreductase, EC 1.1.3.15
   O2 + Glycolate → H2O2 + Glyoxalate  (cytosol)

6. Glycolate:NAD+ oxidoreductase, EC 1.1.1.26, 1.1.1.29
   NADH + Glyoxalate + H+ → NAD + Glycolate  (cytosol)

7. 2-Phosphoglycolate phosphohydrolase, EC 3.1.3.18
   H2O + 2-Phosphoglycolate → Phosphate + H+ + Glycolate  (cytosol)

8. L-Glutamate:ferredoxin oxidoreductase (transaminating), EC 1.4.7.1
   2-Oxoglutarate + L-Glutamine + 2 H+ + 2 Reducedferredoxin → 2 L-Glutamate + 2 Oxidizedferredoxin  (cytosol)